Phytohormone action > strigolactone
Aegilops tauschii, MapMan bin assignment (PLAZA 5.0)

Identifier: 11.9
Parent bin: Phytohormone action
Child terms with annotated genes: Phytohormone action > strigolactone > biosynthesis (8); Phytohormone action > strigolactone > perception and signal transduction (7)

Phytohormone action > strigolactone > biosynthesis (8):
AET2Gv20141000, AET6Gv20467500, AET4Gv20745300, AET7Gv20898400, AET6Gv20364800, AET2Gv20917900, AET3Gv21016100, AET4Gv20692500

Phytohormone action > strigolactone > perception and signal transduction (7):
AET7Gv20279600 AET4Gv20640700 AET5Gv20394700 AET4Gv20244600 AET7Gv20988900 AET2Gv20674100 AET7Gv20717200
